Hopanoid biosynthesis in Armatimonas rosea

Class: Secondary metabolite biosynthesis. Proteins placed by automatic annotation (unreviewed entries).

Other members. Genes: HNQ39_000301 (A0A7W9SMH1)
